Pathway: Propanoate metabolism - Burkholderia thailandensis E254
KEGG pathway bthe00640
Organism: Burkholderia thailandensis E254 (Prokaryotes > Bacteria > Betaproteobacteria > Burkholderia)
The steps and any description are KEGG's general ones. This genome's genes are matched to them by orthology.
Class: Metabolism > Carbohydrate metabolism

## Methylcitrate cycle (module M00982, complete in this genome)
1) Oxaloacetate + Propanoyl-CoA <=> 2-Methylcitrate. 2-Methylcitrate + CoA <=> Propanoyl-CoA + Oxaloacetate + H2O (R00931, EC 2.3.3.5). Catalysed by 2-methylcitrate synthase: BTN_4598.
2) 2-Methylcitrate => 2-Methyl-trans-aconitate. 2-Methylcitrate <=> 2-Methyl-trans-aconitate + H2O (R11263, EC 4.2.1.117). Catalysed by 2-methylcitrate dehydratase (2-methyl-trans-aconitate forming): acnD (BTN_4597).
3) 2-Methyl-trans-aconitate <=> (Z)-But-2-ene-1,2,3-tricarboxylate (R11264, EC 5.3.3.-). Catalysed by 2-methylaconitate isomerase: prpF (BTN_4596).
- Alternative to steps 2-3: 2-Methylcitrate => (Z)-But-2-ene-1,2,3-tricarboxylate. 2-Methylcitrate <=> (Z)-But-2-ene-1,2,3-tricarboxylate + H2O (R04424, EC 4.2.1.79). Catalysed by 2-methylcitrate dehydratase: BTN_4649, prpD (BTN_5434).
4) (Z)-But-2-ene-1,2,3-tricarboxylate <=> (2S,3R)-3-Hydroxybutane-1,2,3-tricarboxylate. (2S,3R)-3-Hydroxybutane-1,2,3-tricarboxylate <=> (Z)-But-2-ene-1,2,3-tricarboxylate + H2O (R04425, EC 4.2.1.99). Catalysed by aconitate hydratase A / 2-methylisocitrate dehydratase: acnA (BTN_5433).
5) (2S,3R)-3-Hydroxybutane-1,2,3-tricarboxylate <=> Succinate. (2S,3R)-3-Hydroxybutane-1,2,3-tricarboxylate <=> Pyruvate + Succinate (R00409, EC 4.1.3.30). Catalysed by isocitrate/methylisocitrate lyase: aceA (BTN_3085); methylisocitrate lyase: prpB (BTN_4599).
6) Succinate => Fumarate. Quinone + Succinate <=> Hydroquinone + Fumarate (R02164, EC 1.3.5.1). Catalysed by succinate dehydrogenase flavoprotein subunit: sdhA (BTN_5441); succinate dehydrogenase iron-sulfur subunit: BTN_5147, BTN_5442; succinate dehydrogenase cytochrome b subunit: sdhC (BTN_5439); succinate dehydrogenase membrane anchor subunit: sdhD (BTN_5440).
7) Fumarate => (S)-Malate. (S)-Malate <=> Fumarate + H2O (R01082, EC 4.2.1.2). Catalysed by fumarate hydratase, class I: BTN_4423; fumarate hydratase, class II: fumC (BTN_31).
8) (S)-Malate => Oxaloacetate. (S)-Malate + NAD+ <=> Oxaloacetate + NADH + H+ (R00342, EC 1.1.1.37). Catalysed by malate dehydrogenase: mdh (BTN_4028), mdh (BTN_5437).

## Further reactions
- Propenoyl-CoA <=> 3-Hydroxypropionyl-CoA. 3-Hydroxypropionyl-CoA <=> Propenoyl-CoA + H2O (R03045, EC 4.2.1.17). Catalysed by enoyl-CoA hydratase: BTN_598; 3-hydroxyacyl-CoA dehydrogenase / enoyl-CoA hydratase / 3-hydroxybutyryl-CoA epimerase: BTN_1086.
- 3-Oxopropanoate => Acetyl-CoA. 3-Oxopropanoate + CoA + NAD+ <=> Acetyl-CoA + CO2 + NADH + H+ (R00705, EC 1.2.1.18, 1.2.1.27). Catalysed by malonate-semialdehyde dehydrogenase (acetylating) / methylmalonate-semialdehyde dehydrogenase: mmsA (BTN_1012), mmsA (BTN_4069), mmsA (BTN_4212).
- 3-Oxopropanoate => Acetyl-CoA. 3-Oxopropanoate + CoA + NADP+ <=> Acetyl-CoA + CO2 + NADPH + H+ (R00706, EC 1.2.1.18). Catalysed by malonate-semialdehyde dehydrogenase (acetylating) / methylmalonate-semialdehyde dehydrogenase: mmsA.
- Propanoyl-CoA <=> Propionyladenylate. Propionyladenylate + CoA <=> AMP + Propanoyl-CoA (R00926, EC 6.2.1.1). Catalysed by acetyl-CoA synthetase: BTN_2256, BTN_3384, BTN_4213, acs (BTN_4420).
- Propionyladenylate <=> Propanoate. ATP + Propanoate <=> Diphosphate + Propionyladenylate (R01354, EC 6.2.1.1). Catalysed by acetyl-CoA synthetase: BTN_2256, BTN_3384, BTN_4213, acs.
- Propanoyl phosphate <=> Propanoyl-CoA. Propanoyl-CoA + Orthophosphate <=> Propanoyl phosphate + CoA (R00921, EC 2.3.1.8). Catalysed by phosphate acetyltransferase: BTN_5200.
- Thiamin diphosphate + 2-Oxobutanoate => 2-(alpha-Hydroxypropyl)thiamine diphosphate. 2-Oxobutanoate + Thiamin diphosphate <=> 2-(alpha-Hydroxypropyl)thiamine diphosphate + CO2 (R10996, EC 1.2.4.4). Catalysed by 2-oxoisovalerate dehydrogenase E1 component subunit alpha: bkdA1 (BTN_4714), pdhA (BTN_5027); 2-oxoisovalerate dehydrogenase E1 component subunit beta: bkdA2 (BTN_4713), BTN_5028.
- 2-(alpha-Hydroxypropyl)thiamine diphosphate + Enzyme N6-(lipoyl)lysine <=> Enzyme N6-(S-propyldihydrolipoyl)lysine + Thiamin diphosphate (R10997, EC 1.2.4.4). Catalysed by 2-oxoisovalerate dehydrogenase E1 component subunit alpha: bkdA1, pdhA; 2-oxoisovalerate dehydrogenase E1 component subunit beta: bkdA2, BTN_5028.
- Enzyme N6-(S-propyldihydrolipoyl)lysine => Enzyme N6-(dihydrolipoyl)lysine + Propanoyl-CoA. Propanoyl-CoA + Enzyme N6-(dihydrolipoyl)lysine <=> CoA + Enzyme N6-(S-propyldihydrolipoyl)lysine (R10998, EC 2.3.1.168). Catalysed by 2-oxoisovalerate dehydrogenase E2 component (dihydrolipoyl transacylase): bkdB (BTN_4712), BTN_5030.
- Enzyme N6-(dihydrolipoyl)lysine => Enzyme N6-(lipoyl)lysine. Enzyme N6-(dihydrolipoyl)lysine + NAD+ <=> Enzyme N6-(lipoyl)lysine + NADH + H+ (R07618, EC 1.8.1.4). Catalysed by dihydrolipoyl dehydrogenase: lpdA (BTN_2539), lpdA (BTN_3198), lpdA (BTN_4711).
- Propanoate <=> Propanoyl phosphate. ATP + Propanoate <=> ADP + Propanoyl phosphate (R01353, EC 2.7.2.1). Catalysed by acetate kinase: ackA (BTN_5199).
- 3-Oxopropanoate <=> beta-Alanine. L-Alanine + 3-Oxopropanoate <=> Pyruvate + beta-Alanine (R00907, EC 2.6.1.18). Catalysed by beta-alanine--pyruvate transaminase: BTN_209, BTN_4070.
- beta-Alanine <=> 3-Oxopropanoate. beta-Alanine + 2-Oxoglutarate <=> 3-Oxopropanoate + L-Glutamate (R00908, EC 2.6.1.19). Catalysed by 4-aminobutyrate aminotransferase: gabT (BTN_4525).
- Acetyl-CoA => Malonyl-CoA. ATP + Acetyl-CoA + HCO3- <=> ADP + Orthophosphate + Malonyl-CoA (R00742, EC 6.4.1.2). Catalysed by acetyl-CoA carboxylase, biotin carboxylase subunit: accC (BTN_530); acetyl-CoA carboxylase carboxyl transferase subunit alpha: accA (BTN_3140), accA (BTN_4091); acetyl-CoA carboxylase carboxyl transferase subunit beta: accD (BTN_5461); acetyl-CoA carboxylase biotin carboxyl carrier protein: accB (BTN_529).
- (S)-Methylmalonate semialdehyde => Propanoyl-CoA. (S)-Methylmalonate semialdehyde + CoA + NAD+ <=> Propanoyl-CoA + CO2 + NADH + H+ (R00935, EC 1.2.1.27). Catalysed by malonate-semialdehyde dehydrogenase (acetylating) / methylmalonate-semialdehyde dehydrogenase: mmsA.
- Succinate <=> Succinyl-CoA. ATP + Succinate + CoA <=> ADP + Orthophosphate + Succinyl-CoA (R00405, EC 6.2.1.5). Catalysed by succinyl-CoA synthetase alpha subunit: sucD (BTN_1655); succinyl-CoA synthetase beta subunit: sucC (BTN_1654).
- Glycerone phosphate => Methylglyoxal. Glycerone phosphate <=> Methylglyoxal + Orthophosphate (R01016, EC 4.2.3.3). Catalysed by methylglyoxal synthase: mgsA (BTN_2028).

## Compounds on the reference map, across all species
Acetyl-CoA; Oxaloacetate; Succinate; Thiamin diphosphate; Malonyl-CoA; Succinyl-CoA; beta-Alanine; Propanoyl-CoA; 2-Oxobutanoate; Glycerone phosphate; Propanoate; (S)-Lactate; 3-Oxopropanoate; (S)-Lactaldehyde; Propanal; Acrylic acid; Methylglyoxal; Propane-1,2-diol; (S)-Methylmalonyl-CoA; Propynoate; Lactoyl-CoA; Propenoyl-CoA; 3-Hydroxypropanoate; (R)-Methylmalonyl-CoA; Methylmalonate; 2-Methylcitrate; beta-Alanyl-CoA; Propanoyl phosphate; (Z)-But-2-ene-1,2,3-tricarboxylate; (2S,3R)-3-Hydroxybutane-1,2,3-tricarboxylate; Hydroxyacetone; 3-Hydroxypropionyl-CoA; Propane-1-ol; Propionyladenylate; 2-Hydroxybutanoic acid; 3-Oxopropionyl-CoA; (S)-Methylmalonate semialdehyde; Enzyme N6-(lipoyl)lysine; Enzyme N6-(dihydrolipoyl)lysine; 2-(alpha-Hydroxypropyl)thiamine diphosphate; Enzyme N6-(S-propyldihydrolipoyl)lysine; 2-Methyl-trans-aconitate

## Modules complete in this genome
- Methylcitrate cycle (M00982)

## Related pathways
- Glycolysis / Gluconeogenesis; Citrate cycle (TCA cycle); Glycine, serine and threonine metabolism; Cysteine and methionine metabolism; Valine, leucine and isoleucine degradation; beta-Alanine metabolism; Pyruvate metabolism; C5-Branched dibasic acid metabolism; Pantothenate and CoA biosynthesis
